16bestgem Fistulifera solaris: diphthamide biosynthesis II (eukaryotes)
Organism: Fistulifera solaris
4 reactions and 21 genes.

1. diphthamide biosynthesis protein 3 (RXN-11371)
   S-adenosyl-L-methionine + an L-histidine-[translation elongation factor 2] → a 2-[(3S)-3-amino-3-carboxypropyl]-L-histidine-[translation elongation factor 2] + S-methyl-5'-thioadenosine + H+  (cytosol)
   Genes: (FisN_26Lh111 and FisN_26Hh111) or (FisN_2Hh523 and FisN_2Lh523) or (FisN_24Hu110) or (FisN_1Hu063 and FisN_1Hh067 and FisN_1Hh068 and FisN_1Lh067 and FisN_1Hu062 and FisN_1Lh069 and FisN_1Hu064 and FisN_1Hh069 and FisN_1Lh068)

2. diphthine methyl ester synthase (RXN-15775)
   4 S-adenosyl-L-methionine + a 2-[(3S)-3-amino-3-carboxypropyl]-L-histidine-[translation elongation factor 2] → 3 H+ + a diphthine methyl ester-[translation elongation factor 2] + 4 S-adenosyl-L-homocysteine  (cytosol)
   Genes: FisN_1Lh617 and FisN_1Hh617

3. RXN-15776
   a diphthine methyl ester-[translation elongation factor 2] + H2O → a diphthine-[translation elongation factor 2] + methanol + H+  (cytosol)
   Genes: (FisN_39Hu013) or (FisN_41Lu016 and FisN_23Hu259)

4. diphthine-ammonia ligase (DIPHTINE--AMMONIA-LIGASE-RXN)
   a diphthine-[translation elongation factor 2] + ammonium + ATP → H+ + a diphthamide-[translation elongation factor 2] + AMP + diphosphate  (cytosol)
   Genes: FisN_9Lh214 and FisN_9Hh214

Genes: FisN_9Lh214, FisN_9Hh214, FisN_26Lh111, FisN_26Hh111, FisN_2Hh523, FisN_2Lh523, FisN_24Hu110, FisN_1Hu063, FisN_1Hh067, FisN_1Hh068, FisN_1Lh067, FisN_1Hu062, FisN_1Lh069, FisN_1Hu064, FisN_1Hh069, FisN_1Lh068, FisN_1Lh617, FisN_1Hh617, FisN_39Hu013, FisN_41Lu016, FisN_23Hu259